Pathway: Base excision repair - Streptantibioticus cattleyicolor NRRL 8057 = DSM 46488
KEGG pathway scy03410
Organism: Streptantibioticus cattleyicolor NRRL 8057 = DSM 46488 (Prokaryotes > Bacteria > Actinomycetota > Streptantibioticus)
The steps and any description are KEGG's general ones. This genome's genes are matched to them by orthology.
Class: Genetic Information Processing > Replication and repair

Genes:
* SCATT_28700: endonuclease III [K10773; EC 3.2.2.-, 4.2.99.18]
* SCATT_06880: uracil-DNA glycosylase [K03648; EC 3.2.2.27]
* SCATT_08460: uracil-DNA glycosylase [K03648; EC 3.2.2.27]
* SCATT_25950: adenine glycosylase [K03575; EC 3.2.2.31]
* SCATT_09860: 3-methyladenine DNA glycosylase [K03652; EC 3.2.2.21]
* SCATT_02650: DNA-(apurinic or apyrimidinic site) lyase [K10563; EC 3.2.2.23, 4.2.99.18]
* SCATT_43980: formamidopyrimidine-DNA glycosylase [K10563; EC 3.2.2.23, 4.2.99.18]
* SCATT_17420: endonuclease VIII and DNA N-glycosylase with an AP lyase activity [K05522; EC 3.2.2.-, 4.2.99.18]
* SCATT_45260: endonuclease VIII and DNA N-glycosylase with an AP lyase activity [K05522; EC 3.2.2.-, 4.2.99.18]
* SCATT_26910: transcriptional regulator, AraC family [K13529; EC 3.2.2.21]
* SCATT_47370: putative ADA-like transcriptional regulator [K13529; EC 3.2.2.21]
* SCATT_39850: DNA-3-methyladenine glycosylase I [K01246; EC 3.2.2.20]
* SCATT_03720: putative G/U mismatch-specific DNA glycosylase [K03649; EC 3.2.2.28]
* SCATT_32050: DNA polymerase related protein [K21929; EC 3.2.2.27]
* SCATT_55250: hypothetical protein [K21929; EC 3.2.2.27]
* SCATT_48250: exonuclease [K01142; EC 3.1.11.2]
* SCATT_54040: exodeoxyribonuclease [K01142; EC 3.1.11.2]
* SCATT_12320: endonuclease IV [K01151; EC 3.1.21.2]
* SCATT_11320: DNA polymerase I [K02335; EC 2.7.7.7]
* SCATT_43100: NAD-dependent DNA ligase LigA [K01972; EC 6.5.1.2]
